5-methoxycarbonylmethyl-2-thiouridine-tRNA biosynthesis in Phasianus colchicus

Class: tRNA modification. Proteins placed by automatic annotation (unreviewed entries).

Member: molybdopterin-synthase adenylyltransferase (EC 2.7.7.80); molybdopterin synthase sulfurtransferase (EC 2.8.1.11). Genes: MOCS3 (A0A669PF42)
  [molybdopterin-synthase sulfur-carrier protein]-C-terminal Gly-Gly + ATP + H(+) = [molybdopterin-synthase sulfur-carrier protein]-C-terminal Gly-Gly-AMP + diphosphate [RHEA:43616]
  [molybdopterin-synthase sulfur-carrier protein]-C-terminal Gly-Gly-AMP + S-sulfanyl-L-cysteinyl-[cysteine desulfurase] + AH2 = [molybdopterin-synthase sulfur-carrier protein]-C-terminal-Gly-aminoethanethioate + L-cysteinyl-[cysteine desulfurase] + A + AMP + 2 H(+) [RHEA:48612]
Member: tRNA carboxymethyluridine synthase (EC 2.3.1.311). Genes: ELP3 (A0A669Q006)
  uridine(34) in tRNA + acetyl-CoA + S-adenosyl-L-methionine + H2O = 5-(carboxymethyl)uridine(34) in tRNA + 5'-deoxyadenosine + L-methionine + CoA + 2 H(+) [RHEA:61020]
Other members. Genes: ELP2 (A0A669P7Q4), URM1 (A0A669Q664), ELP1 (A0A669QAR8), ENSPCLG00000015600.1 (A0A669QCX7), ELP4 (A0A669QI25)
